FAD biosynthesis in Leptospira harrisiae

Class: Cofactor biosynthesis. Proteins placed by automatic annotation (unreviewed entries).

Sub-pathway: FAD from FMN
Step 1 of 1: FAD synthase (EC 2.7.7.2); riboflavin kinase (EC 2.7.1.26). Genes: ribF (CH364_11340, A0A2N0AJW4)
  FMN + ATP + H(+) = FAD + diphosphate [RHEA:17237]
  riboflavin + ATP = FMN + ADP + H(+) [RHEA:14357]
